Organism: Nocardia arthritidis. Proteins placed by automatic annotation (unreviewed entries).

Sub-pathway: N-formimidoyl-L-glutamate from L-histidine
Step 1 of 3: histidine ammonia-lyase (EC 4.3.1.3). Genes: hutH (F5544_19585, A0A6G9YES4)
  L-histidine = trans-urocanate + NH4(+) [RHEA:21232]
Step 2 of 3: urocanate hydratase (EC 4.2.1.49). Genes: hutU (F5544_19590, A0A6G9YFG6)
  4-imidazolone-5-propanoate = trans-urocanate + H2O [RHEA:13101]
Step 3 of 3: imidazolonepropionase (EC 3.5.2.7). Genes: hutI (F5544_19600, A0A6G9YF20)
  4-imidazolone-5-propanoate + H2O = N-formimidoyl-L-glutamate [RHEA:23660]

Pathway: L-histidine degradation into L-glutamate (amino-acid degradation) in Nocardia arthritidis.
